# Phenylalanine metabolism - Bradyrhizobium brasilense CB627
KEGG pathway bbra00360
Organism: Bradyrhizobium brasilense CB627 (Prokaryotes > Bacteria > Alphaproteobacteria > Bradyrhizobium)
Projected from a reference pathway through KEGG orthologs, so not all of it need apply to this organism.
Class: Metabolism > Amino acid metabolism

[Phenylacetate degradation, phenylaxetate => acetyl-CoA/succinyl-CoA (module M00878, partly present)]
Step 1: Phenylacetic acid => Phenylacetyl-CoA. ATP + Phenylacetic acid + CoA <=> AMP + Diphosphate + Phenylacetyl-CoA (R02539, EC 6.2.1.30). Catalysed by phenylacetate-CoA ligase: paaF (QA636_30930).
Step 2: Phenylacetyl-CoA => 2-(1,2-Epoxy-1,2-dihydrophenyl)acetyl-CoA. Phenylacetyl-CoA + Oxygen + NADPH + H+ <=> 2-(1,2-Epoxy-1,2-dihydrophenyl)acetyl-CoA + H2O + NADP+ (R09838, EC 1.14.13.149). Catalysed by ring-1,2-phenylacetyl-CoA epoxidase subunit PaaA: paaA (QA636_30960); ring-1,2-phenylacetyl-CoA epoxidase subunit PaaB: paaB (QA636_30955); ring-1,2-phenylacetyl-CoA epoxidase subunit PaaC: paaC (QA636_30950); ring-1,2-phenylacetyl-CoA epoxidase subunit PaaD: paaJ (QA636_30945); ring-1,2-phenylacetyl-CoA epoxidase subunit PaaE: paaK (QA636_30940).
Step 3: 2-(1,2-Epoxy-1,2-dihydrophenyl)acetyl-CoA <=> 2-Oxepin-2(3H)-ylideneacetyl-CoA (R09837, EC 5.3.3.18). Catalysed by 2-(1,2-epoxy-1,2-dihydrophenyl)acetyl-CoA isomerase: QA636_11125, QA636_30695, QA636_41410.
Step 4: 2-Oxepin-2(3H)-ylideneacetyl-CoA => 3-Oxo-5,6-dehydrosuberyl-CoA semialdehyde. 2-Oxepin-2(3H)-ylideneacetyl-CoA + H2O <=> 3-Oxo-5,6-dehydrosuberyl-CoA semialdehyde (R09836, EC 3.3.2.12). Catalysed by oxepin-CoA hydrolase / 3-oxo-5,6-dehydrosuberyl-CoA semialdehyde dehydrogenase: paaZ (QA636_08655).
Step 5: 3-Oxo-5,6-dehydrosuberyl-CoA semialdehyde => 3-Oxo-5,6-dehydrosuberyl-CoA. 3-Oxo-5,6-dehydrosuberyl-CoA semialdehyde + NADP+ + H2O <=> 3-Oxo-5,6-dehydrosuberyl-CoA + NADPH + H+ (R09820, EC 1.2.1.91). Catalysed by oxepin-CoA hydrolase / 3-oxo-5,6-dehydrosuberyl-CoA semialdehyde dehydrogenase: paaZ.
Step 6: 3-Oxo-5,6-dehydrosuberyl-CoA => 5-Carboxy-2-pentenoyl-CoA. 3-Oxo-5,6-dehydrosuberyl-CoA + CoA <=> 5-Carboxy-2-pentenoyl-CoA + Acetyl-CoA (R09839, EC 2.3.1.223). Catalysed by 2-(1,2-epoxy-1,2-dihydrophenyl)acetyl-CoA isomerase: QA636_11125, QA636_30695, QA636_41410.
Step 7: 5-Carboxy-2-pentenoyl-CoA => (3S)-3-Hydroxyadipyl-CoA. 5-Carboxy-2-pentenoyl-CoA + H2O <=> (3S)-3-Hydroxyadipyl-CoA (R06942, EC 4.2.1.17). Catalysed by enoyl-CoA hydratase: QA636_30150.
Step 8: (3S)-3-Hydroxyadipyl-CoA => 3-Oxoadipyl-CoA. (3S)-3-Hydroxyadipyl-CoA + NAD+ <=> 3-Oxoadipyl-CoA + NADH + H+ (R06941, EC 1.1.1.157). Catalysed by 3-hydroxybutyryl-CoA dehydrogenase: QA636_05670, QA636_23145.
Step 9: 3-Oxoadipyl-CoA => Succinyl-CoA. Reaction R00829. No gene is listed for this step.

[Further reactions]
- trans-Cinnamate => cis-3-(3-Carboxyethenyl)-3,5-cyclohexadiene-1,2-diol. trans-Cinnamate + Oxygen + NADH + H+ <=> cis-3-(3-Carboxyethenyl)-3,5-cyclohexadiene-1,2-diol + NAD+ (R06783, EC 1.14.12.19). Catalysed by 3-phenylpropionate/trans-cinnamate dioxygenase ferredoxin reductase component: QA636_07305, QA636_31210.
- trans-3-Hydroxycinnamate => trans-2,3-Dihydroxycinnamate. trans-3-Hydroxycinnamate + Oxygen + NADH + H+ <=> trans-2,3-Dihydroxycinnamate + H2O + NAD+ (R06787, EC 1.14.13.127). Catalysed by 3-(3-hydroxy-phenyl)propionate hydroxylase: QA636_02660, QA636_09150.
- 3-(3-Hydroxyphenyl)propanoic acid => 3-(2,3-Dihydroxyphenyl)propanoate. 3-(3-Hydroxyphenyl)propanoic acid + Oxygen + NADH + H+ <=> 3-(2,3-Dihydroxyphenyl)propanoate + H2O + NAD+ (R06786, EC 1.14.13.127). Catalysed by 3-(3-hydroxy-phenyl)propionate hydroxylase: QA636_02660, QA636_09150.
- Phenylpropanoate => cis-3-(Carboxy-ethyl)-3,5-cyclo-hexadiene-1,2-diol. Phenylpropanoate + Oxygen + NADH + H+ <=> cis-3-(Carboxy-ethyl)-3,5-cyclo-hexadiene-1,2-diol + NAD+ (R06782, EC 1.14.12.19). Catalysed by 3-phenylpropionate/trans-cinnamate dioxygenase ferredoxin reductase component: QA636_07305, QA636_31210.
- Phenylacetyl-CoA => Phenylacetic acid. Phenylacetyl-CoA + H2O <=> Phenylacetic acid + CoA (R09840, EC 3.1.2.-). Catalysed by acyl-CoA thioesterase: paaI (QA636_30935).
- Phenyllactate <=> Phenylpyruvate. Phenyllactate + NAD+ <=> Phenylpyruvate + NADH + H+ (R01370, EC 1.1.1.237). Catalysed by hydroxycarboxylate dehydrogenase B: QA636_30500.
- Phenylpyruvate <=> L-Phenylalanine. L-Phenylalanine + 2-Oxoglutarate <=> Phenylpyruvate + L-Glutamate (R00694, EC 2.6.1.1, 2.6.1.9). Catalysed by aspartate aminotransferase: QA636_05675, QA636_06740; histidinol-phosphate aminotransferase: hisC (QA636_05845), hisC (QA636_10700).
- D-Phenylalanine => Phenylpyruvate. D-Phenylalanine + H2O + Quinone <=> Phenylpyruvate + Ammonia + Hydroquinone (R01374, EC 1.4.5.1). Catalysed by D-amino-acid dehydrogenase: QA636_11010, QA636_18085, QA636_26645.
- Phenylpyruvate => 2-Hydroxyphenylacetate. Phenylpyruvate + Oxygen <=> 2-Hydroxyphenylacetate + CO2 (R01372, EC 1.13.11.27). Catalysed by 4-hydroxyphenylpyruvate dioxygenase: hppD (QA636_02695).
- D-Phenylalanine <=> Phenylpyruvate. D-Phenylalanine + 2-Oxoglutarate <=> Phenylpyruvate + D-Glutamate (R01582, EC 2.6.1.21). Catalysed by D-alanine transaminase: QA636_37650.
- 2-Phenylacetamide => Phenylacetic acid. 2-Phenylacetamide + H2O <=> Phenylacetic acid + Ammonia (R02540, EC 3.5.1.4). Catalysed by amidase: QA636_12620, QA636_17180, QA636_25790, QA636_25860, QA636_28740, QA636_28780, QA636_28815, QA636_30840, QA636_32655, QA636_32660, QA636_40675, QA636_41755.
- L-Phenylalanine => 2-Phenylacetamide. L-Phenylalanine + Oxygen <=> 2-Phenylacetamide + CO2 (R00698, EC 1.11.1.21). Catalysed by catalase-peroxidase: katG (QA636_39190).
- Phenethylamine <=> Phenylacetaldehyde. Phenethylamine + Oxygen + H2O <=> Phenylacetaldehyde + Ammonia + Hydrogen peroxide (R02613, EC 1.4.3.21, 1.4.3.4). Catalysed by monoamine oxidase: QA636_01600, QA636_32635; primary-amine oxidase: QA636_28675.
- Phenyllactate <=> Phenylpyruvate. Phenyllactate + NADP+ <=> Phenylpyruvate + NADPH + H+ (R01371, EC 1.1.1.237). Catalysed by hydroxycarboxylate dehydrogenase B: QA636_30500.

[Other genes on the map]
- QA636_05075: FAD-binding oxidoreductase [K00523; EC 1.17.1.1]
